Organism: Drosophila melanogaster
Source: FlyCyc (gene list; steps from MetaCyc) (computationally predicted pathway/genome database)

Reactions in order:
1. β-D-fructofuranose 1,6-bisphosphate + H2O => β-D-fructofuranose 6-phosphate + phosphate (EC 3.1.3.11; location: periplasm (sensu Gram-negative Bacteria), cytosol)
   follows step 2
2. ATP + β-D-fructofuranose 6-phosphate => H+ + ADP + β-D-fructofuranose 1,6-bisphosphate (EC 2.7.1.11)
3. β-D-fructofuranose 1,6-bisphosphate <=> glycerone phosphate + D-glyceraldehyde 3-phosphate (EC 4.1.2.13)
4. glycerone phosphate <=> D-glyceraldehyde 3-phosphate (EC 5.3.1.1)
5. D-glyceraldehyde 3-phosphate + phosphate + NAD+ <=> H+ + 3-phospho-D-glyceroyl phosphate + NADH (EC 1.2.1.12)
   follows step 3
6. 3-phospho-D-glyceroyl phosphate + ADP <=> 3-phospho-D-glycerate + ATP (EC 2.7.2.3)
7. 3-phospho-D-glycerate <=> 2-phospho-D-glycerate (EC 5.4.2.11)
8. 3-phospho-D-glycerate <=> 2-phospho-D-glycerate (EC 5.4.2.12)
   follows step 6
9. 2-phospho-D-glycerate <=> phosphoenolpyruvate + H2O (EC 4.2.1.11)
   follows step 7
10. H+ + phosphoenolpyruvate + ADP => pyruvate + ATP (EC 2.7.1.40)
   follows step 11
11. H2O + pyruvate + ATP <=> 2 H+ + phosphate + phosphoenolpyruvate + AMP (EC 2.7.9.2)

Genes (19): Pgk, CG9961, fbp, Pfk-RB, Pfk, Pfk-RC, CG11249, CG2964, CG7069, CG7362, PyK, Ald1, Ald-RI, Ald-RH, CG9010, Gapdh2, Gapdh1, Eno, Tpi

The pathway described above is: glycolysis II

Identifier: PWY-5484
Pathway class: Glycolysis
Part of: superpathway of hexitol degradation (bacteria); superpathway of N-acetylneuraminate degradation; hexitol fermentation to lactate, formate, ethanol and acetate; superpathway of anaerobic sucrose degradation
Linked pathways: β-D-glucose 6-phosphate -> an [HPr protein]-Nπ-phospho-L-histidine [in] + D-glucopyranose [out] => D-glucopyranose 6-phosphate [in] + an [HPr]-L-histidine [in]; pyruvate -> pyruvate decarboxylation to acetyl CoA I -> Amino Acid Biosynthesis; β-D-fructofuranose 6-phosphate -> D-allose degradation -> D-mannose degradation I -> D-sorbitol degradation II
Expected taxonomic range: Eukaryota; Bacteria; Archaea
References: PMID 15987839

Summary (from the reference record of this pathway):
General Background

Glycolysis, which was first studied as a pathway for the utilization of glucose, is one of the major pathways of central metabolism, the other two being the pentose phosphate pathway and the TCA cycle. Glycolysis is essential under all conditions of growth, because it produces six of the 13 precursor metabolites that are the starting materials for the biosynthesis of building blocks for macromolecules and other needed small molecules (the six compounds are β-D-glucose 6-phosphate, β-D-fructofuranose 6-phosphate, glycerone phosphate, 3-phospho-D-glycerate, phosphoenolpyruvate, and pyruvate). Glycolysis can be found, if at least in part, in almost all organisms.

Even though glycolysis is often described starting with glucose, other hexoses (e.g. fructose) can also serve as input (as its name implies - glycose is a general term for simple sugars).

Glycolysis has evolved to fulfill two essential functions:

i) it oxidizes hexoses to generate ATP, reductants and pyruvate, and

ii) being an amphibolic pathway (pathway that involves both catabolism and anabolism), it can reversibly produce hexoses from various low-molecular weight molecules.

Because various degradation pathways feed into glycolysis at many different points, glycolysis or portions of it run in the forward or reverse direction, depending on the carbon source being utilized, in order to satisfy the cell's need for precursor metabolites and energy. This switching of direction is possible because all but two of the enzymatic reactions comprising glycolysis are reversible, and the conversions catalyzed by the two exceptions are rendered functionally reversible by other enzymes (fructose-1,6-bisphosphatase and phosphoenolpyruvate synthetase) that catalyze different irreversible reactions flowing in the opposite direction.

About This Pathway

The standard glycolysis pathway (glycolysis I (from glucose 6-phosphate)) depicts the sugar input into the pathway as glucose. However, the glycolysis pathway is utilized for the degradation of many different types of sugars.

This partial depiction of the glycolysis pathway is used with substrates other than glucose, such as D-allose, L-sorbopyranose, D-mannitol, D-sorbitol, D-mannose and sucrose, which are processed into β-D-fructofuranose 6-phosphate. D-fructose 6-phosphate enters glycolysis and is processed to the end product pyruvate, which is often fermented further into fermentation products such as ethanol, lactate and acetate.
